MapMan bin: Cell cycle organisation > mitosis and meiosis > chromosome segregation
Species: Secale cereale
Database: MapMan bin assignment (PLAZA 5.0)
Identifier: 13.3.2
Parent bin: Cell cycle organisation > mitosis and meiosis
Child terms with annotated genes: Cell cycle organisation > mitosis and meiosis > chromosome segregation > prospindle assembly factor (TPX2) (1); Cell cycle organisation > mitosis and meiosis > chromosome segregation > centromere assembly and maintenance (13); Cell cycle organisation > mitosis and meiosis > chromosome segregation > kinetochore proteins (15); Cell cycle organisation > mitosis and meiosis > chromosome segregation > microtubule destabilizing motor protein (Kinesin-13) (3)

Cell cycle organisation > mitosis and meiosis > chromosome segregation > prospindle assembly factor (TPX2) (1):
GWHGASIY008022

Cell cycle organisation > mitosis and meiosis > chromosome segregation > centromere assembly and maintenance (13):
- GWHGASIY033845
- GWHGASIY026704
- GWHGASIY003990
- GWHGASIY002993
- GWHGASIY009340
- GWHGASIY008496
- GWHGASIY003989
- GWHGASIY028445
- GWHGASIY004092
- GWHGASIY036166
- GWHGASIY008497
- GWHGASIY003289
- GWHGASIY041225

Cell cycle organisation > mitosis and meiosis > chromosome segregation > kinetochore proteins (15):
- GWHGASIY009041
- GWHGASIY009060
- GWHGASIY015186
- GWHGASIY029562
- GWHGASIY029563
- GWHGASIY029883
- GWHGASIY030913
- GWHGASIY030915
- GWHGASIY031095
- GWHGASIY031097
- GWHGASIY032176
- GWHGASIY035478
- GWHGASIY035893
- GWHGASIY035904
- GWHGASIY043633

Cell cycle organisation > mitosis and meiosis > chromosome segregation > microtubule destabilizing motor protein (Kinesin-13) (3):
- GWHGASIY001267
- GWHGASIY014896
- GWHGASIY015234
